Conjugation of salicylate with glycine

Organism: Rattus norvegicus
Source: Reactome R-RNO-177128; GO: xenobiotic metabolic process (GO:0006805)

Inferred computationally, by protein orthology, from the curated human pathway; names of forms and residue numbers follow that pathway's proteins.

PMID: 7802672, 3705620, 12616642

Parent pathway: Conjugation of carboxylic acids

Steps in order:

Step 1. ACSM2B-like proteins transform ST to ST-CoA
ATP + ST + CoA => PPi + AMP + ST-CoA
Location: mitochondrial matrix
Enzyme or catalyst: ACSM2B-like proteins, CoA-ligase activity
Where:
  ST = salicylate
  CoA = coenzyme A(4-)
  ST-CoA = 2-hydroxybenzoyl-CoA
  ACSM2B-like proteins = any of ACSM2B, ACSM4, ACSM5
PMID: 5862532, 12616642
Followed by: step 2

Step 2. Salicylate-CoA forms an amide bond with glycine
Gly + ST-CoA => SUA + CoA
Location: mitochondrial matrix
Enzyme or catalyst: GLYAT-like proteins, glycine N-benzoyltransferase activity (EC 2.3.1.71)
Where:
  Gly = glycine zwitterion
  SUA = salicyluric acid
  GLYAT-like proteins = any of GLYAT, Glyatl3
PMID: 931988, 7802672

Participating genes (5): Acsm2, Acsm4, Acsm5, Glyat, Glyatl3